Peroxisome - Geomonas diazotrophica
KEGG pathway gnt04146
Organism: Geomonas diazotrophica (Prokaryotes > Bacteria > Thermodesulfobacteriota > Geomonas)
Derived from the reference map by orthology, which does not show that the pathway is active here.
Class: Cellular Processes > Transport and catabolism

Peroxisomes are essential organelles that play a key role in redox signalling and lipid homeostasis. They contribute to many crucial metabolic processes such as fatty acid oxidation, biosynthesis of ether lipids and free radical detoxification. The biogenesis of peroxisomes starts with the early peroxins PEX3, PEX16 and PEX19 and proceeds via several steps. The import of membrane proteins into peroxisomes needs PEX19 for recognition, targeting and insertion via docking at PEX3. Matrix proteins in the cytosol are recognized by peroxisomal targeting signals (PTS) and transported to the docking complex at the peroxisomal membrane. Peroxisomes' deficiencies lead to severe and often fatal inherited peroxisomal disorders (PD). PDs are usually classified in two groups. The first group is disorders of peroxisome biogenesis which include Zellweger syndrome, and the second group is single peroxisomal enzyme deficiencies.

[Genes]
* KP003_09025: long-chain fatty acid--CoA ligase [K01897; EC 6.2.1.3]
* KP003_09440: AMP-binding protein [K01897; EC 6.2.1.3]
* nudC (KP003_07925): NAD(+) diphosphatase [K03426; EC 3.6.1.22]
* KP003_05755: NADP-dependent isocitrate dehydrogenase [K00031; EC 1.1.1.42]
* KP003_09360: Fe-Mn family superoxide dismutase [K04564; EC 1.15.1.1]
